Glycogen biosynthesis in Anaerotignum lactatifermentans DSM 14214

Class: Glycan biosynthesis. Proteins placed by automatic annotation (unreviewed entries).

Member: glucose-1-phosphate adenylyltransferase (EC 2.7.7.27). Genes: glgC (SAMN02745138_02191, A0A1M6ULI8)
  alpha-D-glucose 1-phosphate + ATP + H(+) = ADP-alpha-D-glucose + diphosphate [RHEA:12120]
Member: starch synthase (EC 2.4.1.21). Genes: glgA (SAMN02745138_02588, A0A1M6WGW6)
  [(1->4)-alpha-D-glucosyl](n) + ADP-alpha-D-glucose = [(1->4)-alpha-D-glucosyl](n+1) + ADP + H(+) [RHEA:18189]
Other members. Genes: glgB (SAMN02745138_01452, A0A1M6R2H7)
